# Biosynthesis of siderophore group nonribosomal peptides - Stenotrophomonas indicatrix
KEGG pathway sinc01053
Organism: Stenotrophomonas indicatrix (Prokaryotes > Bacteria > other Gammaproteobacteria > Stenotrophomonas)
Projected from a reference pathway through KEGG orthologs, so not all of it need apply to this organism.
Class: Metabolism > Metabolism of terpenoids and polyketides

[Reactions]
* Chorismate <=> Isochorismate (R01717, EC 5.4.4.2). Catalysed by isochorismate synthase: dhbC (DAIF1_24200).
* Isochorismate => (2S,3S)-2,3-Dihydro-2,3-dihydroxybenzoate. Isochorismate + H2O <=> (2S,3S)-2,3-Dihydro-2,3-dihydroxybenzoate + Pyruvate (R03037, EC 3.3.2.1). Catalysed by bifunctional isochorismate lyase / aryl carrier protein: dhbB (DAIF1_24180).
* (2S,3S)-2,3-Dihydro-2,3-dihydroxybenzoate => 2,3-Dihydroxybenzoate. (2S,3S)-2,3-Dihydro-2,3-dihydroxybenzoate + NAD+ <=> 2,3-Dihydroxybenzoate + NADH + H+ (R01505, EC 1.3.1.28). Catalysed by 2,3-dihydro-2,3-dihydroxybenzoate dehydrogenase: dhbA (DAIF1_24150).
* 2,3-Dihydroxybenzoate => Enterochelin. 6 ATP + 3 2,3-Dihydroxybenzoate + 3 L-Serine <=> Enterochelin + 6 AMP + 6 Diphosphate (R07644, EC 6.3.2.14). Catalysed by bifunctional isochorismate lyase / aryl carrier protein: dhbB; 2,3-dihydroxybenzoate---[aryl-carrier protein] ligase: dhbE (DAIF1_24190); L-serine---[L-seryl-carrier protein] ligase: dhbF (DAIF1_24160).
